Organism: Capsicum annuum
Source: MapMan bin assignment (PLAZA 5.0)

Genes assigned to this bin (1):
- CAN.G995.4

MapMan bin: Protein biosynthesis > organelle machinery > plastidial ribosome > small ribosomal subunit proteome > component psPSRP3
Identifier: 17.7.2.2.23
Parent bin: Protein biosynthesis > organelle machinery > plastidial ribosome > small ribosomal subunit proteome
